Heme A biosynthesis in Agrobacterium tumefaciens str. B6

Class: Porphyrin-containing compound metabolism. Proteins placed by automatic annotation (unreviewed entries).

Sub-pathway: heme A from heme O
Step 1 of 1: heme a synthase (EC 1.17.99.9). Genes: ctaA (AGR4A_Cc80268, A0A822V452)
  Fe(II)-heme o + 2 A + H2O = Fe(II)-heme a + 2 AH2 [RHEA:63388]
